Tetrahydrofolylpolyglutamate biosynthesis in Colletotrichum graminicola M1.001

Class: Cofactor biosynthesis. Proteins placed by automatic annotation (unreviewed entries).

Member: dihydrofolate synthase (EC 6.3.2.12). Genes: GLRG_07465 (E3QN83)
  7,8-dihydropteroate + L-glutamate + ATP = 7,8-dihydrofolate + ADP + phosphate + H(+) [RHEA:23584]
